23S rRNA modification in Janthinobacterium Marseille

Genome GCF_000013625.1 (Betaproteobacteria); 7 of 12 orthologous groups present.

- RlmE, 23S rRNA U2552 (ribose-2'-O)-methylase RlmE/FtsJ (COG0293; EC 2.1.1.166): MMA_RS11635 (WP_012080091.1, 214 aa)
  uridine(2552) in 23S rRNA + S-adenosyl-L-methionine = 2'-O-methyluridine(2552) in 23S rRNA + S-adenosyl-L-homocysteine + H(+)
- RlmH, 23S rRNA pseudoU1915 N3-methylase RlmH (COG1576; EC 2.1.1.177): MMA_RS02795 (WP_012078403.1, 156 aa)
  pseudouridine(1915) in 23S rRNA + S-adenosyl-L-methionine = N(3)-methylpseudouridine(1915) in 23S rRNA + S-adenosyl-L-homocysteine + H(+)
- RlmJ, 23S rRNA A2030 N6-methylase RlmJ (COG2961; EC 2.1.1.266): MMA_RS06875 (WP_012079180.1, 305 aa)
  adenosine(2030) in 23S rRNA + S-adenosyl-L-methionine = N(6)-methyladenosine(2030) in 23S rRNA + S-adenosyl-L-homocysteine + H(+)
- RlmK, 23S rRNA G2069 N7-methylase RlmK or C1962 C5-methylase RlmI (COG1092; EC 2.1.1.264): MMA_RS00955 (WP_238380021.1, 205 aa)
  guanosine(2069) in 23S rRNA + S-adenosyl-L-methionine = N(2)-methylguanosine(2069) in 23S rRNA + S-adenosyl-L-homocysteine + H(+)
- RlmL, 23S rRNA G2445 N2-methylase RlmL (COG0116; EC 2.1.1.173): MMA_RS15055 (WP_012080751.1, 406 aa)
  guanosine(2445) in 23S rRNA + S-adenosyl-L-methionine = N(2)-methylguanosine(2445) in 23S rRNA + S-adenosyl-L-homocysteine + H(+)
- RlmN, 23S rRNA A2503 and tRNA A37 adenine C2-methylase RlmN (COG0820; EC 2.1.1.192): MMA_RS11010 (WP_012079983.1, 387 aa)
  (1) adenosine(2503) in 23S rRNA + 2 reduced [2Fe-2S]-[ferredoxin] + 2 S-adenosyl-L-methionine = 2-methyladenosine(2503) in 23S rRNA + 5'-deoxyadenosine + L-methionine + 2 oxidized [2Fe-2S]-[ferredoxin] + S-adenosyl-L-homocysteine. (2) adenosine(37) in tRNA + 2 reduced [2Fe-2S]-[ferredoxin] + 2 S-adenosyl-L-methionine = 2-methyladenosine(37) in tRNA + 5'-deoxyadenosine + L-methionine + 2 oxidized [2Fe-2S]-[ferredoxin] + S-adenosyl-L-homocysteine
- RluA, 23S rRNA- or tRNA-specific pseudouridine synthase RluA (COG0564; EC 5.4.99.28;EC 5.4.99.29): MMA_RS06430 (WP_012079093.1, 223 aa), MMA_RS07005 (WP_012079204.1, 339 aa), MMA_RS07255 (WP_238380052.1, 326 aa), MMA_RS18175 (WP_041296720.1, 302 aa)
  uridine(32) in tRNA = pseudouridine(32) in tRNA; uridine(746) in 23S rRNA = pseudouridine(746) in 23S rRNA
Not found in this genome: RlmF (COG3129), RlmM (COG2933), RlhA (COG0826), MrnC (COG1939), YhaM (COG3481)
